Malonyl-CoA biosynthesis in Bradyrhizobium stylosanthis

Class: Lipid metabolism. Proteins placed by automatic annotation (unreviewed entries).

Sub-pathway: malonyl-CoA from acetyl-CoA
Step 1 of 1: biotin carboxylase (EC 6.3.4.14). Genes: FBZ96_1031141 (A0A560DZ13), FBZ96_102828 (A0A560E500)
  N(6)-biotinyl-L-lysyl-[protein] + hydrogencarbonate + ATP = N(6)-carboxybiotinyl-L-lysyl-[protein] + ADP + phosphate + H(+) [RHEA:13501]
Step 1 of 1: acetyl-CoA carboxytransferase (EC 2.1.3.15). Genes: accA (FBZ96_11151, A0A560D570), accD (FBZ96_101896, A0A560ECN8)
  N(6)-carboxybiotinyl-L-lysyl-[protein] + acetyl-CoA = N(6)-biotinyl-L-lysyl-[protein] + malonyl-CoA [RHEA:54728]
